Organism: Mesotoga prima MesG1.Ag.4.2. Proteins placed by automatic annotation (unreviewed entries).

Sub-pathway: nicotinate D-ribonucleotide from nicotinate
Step 1 of 1: nicotinate phosphoribosyltransferase (EC 6.3.4.21). Genes: Theba_2627 (I2F8H4)
  5-phospho-alpha-D-ribose 1-diphosphate + nicotinate + ATP + H2O = nicotinate beta-D-ribonucleotide + ADP + phosphate + diphosphate [RHEA:36163]

Sub-pathway: deamido-NAD(+) from nicotinate D-ribonucleotide
Step 1 of 1: nicotinate-nucleotide adenylyltransferase (EC 2.7.7.18). Genes: nadD (Theba_0894, I2F3V1)
  nicotinate beta-D-ribonucleotide + ATP + H(+) = deamido-NAD(+) + diphosphate [RHEA:22860]

Sub-pathway: NAD(+) from deamido-NAD(+) (L-Gln route)
Step 1 of 1: NAD(+) synthase (glutamine-hydrolyzing) (EC 6.3.5.1). Genes: nadE (Theba_2208, I2F7D7)
  deamido-NAD(+) + L-glutamine + ATP + H2O = L-glutamate + AMP + diphosphate + NAD(+) + H(+) [RHEA:24384]

Sub-pathway: NAD(+) from deamido-NAD(+) (ammonia route)
Step 1 of 1: NAD(+) synthase (EC 6.3.1.5). Genes: Theba_2127 (I2F758)
  deamido-NAD(+) + NH4(+) + ATP = AMP + diphosphate + NAD(+) + H(+) [RHEA:21188]

Pathway: NAD(+) biosynthesis (cofactor biosynthesis) in Mesotoga prima MesG1.Ag.4.2.
